Starch and sucrose metabolism - Lacimicrobium alkaliphilum
KEGG pathway lal00500
Organism: Lacimicrobium alkaliphilum (Prokaryotes > Bacteria > other Gammaproteobacteria > Lacimicrobium)
Genes are placed on KEGG's reference pathway by orthology. The organism may not use every step.
Class: Metabolism > Carbohydrate metabolism

[Glycogen biosynthesis, glucose-1P => glycogen/starch (module M00854, complete in this genome)]
1) D-Glucose 1-phosphate => UDP-glucose. UTP + D-Glucose 1-phosphate <=> Diphosphate + UDP-glucose (R00289, EC 2.7.7.9). Catalysed by UTP--glucose-1-phosphate uridylyltransferase: AT746_13290.
2) UDP-glucose => Amylose. Reaction R00292. No gene is listed for this step.
3) From the substrate of step 1: D-Glucose 1-phosphate => ADP-glucose. ATP + D-Glucose 1-phosphate <=> Diphosphate + ADP-glucose (R00948, EC 2.7.7.27). Catalysed by glucose-1-phosphate adenylyltransferase: glgC (AT746_05100), glgC (AT746_00955).
4) ADP-glucose => Amylose. ADP-glucose + Amylose <=> ADP + Amylose (R02421, EC 2.4.1.21). Catalysed by starch synthase: AT746_00960.
5) Amylose <=> Starch (R02110, EC 2.4.1.18). Catalysed by 1,4-alpha-glucan branching enzyme: AT746_08015.

[Glycogen degradation, glycogen => glucose-6P (module M00855, partly present)]
1) Starch => D-Glucose 1-phosphate. Starch + Orthophosphate <=> Amylose + D-Glucose 1-phosphate (R02111, EC 2.4.1.1). Catalysed by glycogen phosphorylase: AT746_10405; 4-alpha-glucanotransferase: AT746_08010.
2) D-Glucose 1-phosphate <=> D-Glucose 6-phosphate (R08639, EC 5.4.2.2). Catalysed by phosphoglucomutase: AT746_10410.

[Further reactions]
- Starch => Maltodextrin. Starch + n H2O <=> (n+1) Maltodextrin (R11261, EC 3.2.1.68). Catalysed by isoamylase: AT746_08020.
- D-Glucose => D-Glucose 6-phosphate. ATP + D-Glucose <=> ADP + D-Glucose 6-phosphate (R00299, EC 2.7.1.2). Catalysed by glucokinase: glk (AT746_07990).
- alpha,alpha-Trehalose => D-Glucose + beta-D-Glucose 1-phosphate. alpha,alpha-Trehalose + Orthophosphate <=> D-Glucose + beta-D-Glucose 1-phosphate (R02727, EC 2.4.1.64). Catalysed by alpha,alpha-trehalose phosphorylase: AT746_03190.
- D-Glucose 6-phosphate <=> D-Fructose 6-phosphate (R00771, EC 5.3.1.9). Catalysed by glucose-6-phosphate isomerase: AT746_15900.
- alpha,alpha-Trehalose => alpha,alpha'-Trehalose 6-phosphate. alpha,alpha-Trehalose + Protein N(pi)-phospho-L-histidine <=> alpha,alpha'-Trehalose 6-phosphate + Protein histidine (R02780, EC 2.7.1.201). Catalysed by sugar PTS system EIIA component: AT746_10345.
- Cellobiose => D-Glucose. Cellobiose + H2O <=> 2 D-Glucose (R00306, EC 3.2.1.21). Catalysed by beta-glucosidase: AT746_17150, AT746_17530, AT746_17535, AT746_17540; beta-glucosidase: AT746_17140.
- Cellobiose => D-Glucose 1-phosphate + D-Glucose. Cellobiose + Orthophosphate <=> D-Glucose 1-phosphate + D-Glucose (R00952, EC 2.4.1.20). Catalysed by cellobiose phosphorylase: AT746_17660.
- Cellulose => Cellodextrin. Cellulose + H2O <=> Cellulose + Cellodextrin (R11307, EC 3.2.1.4). Catalysed by endoglucanase: AT746_17635.
- Cellodextrin => Cellobiose + D-Glucose. Cellodextrin + (n-2) H2O <=> (n-2) D-Glucose + Cellobiose (R02887, EC 3.2.1.21). Catalysed by beta-glucosidase: AT746_17150, AT746_17530, AT746_17535, AT746_17540; beta-glucosidase: AT746_17140.
- Cellodextrin <=> Cellobiose (R11308, EC 3.2.1.4). Catalysed by endoglucanase: AT746_17635.
- Maltose => D-Glucose. Maltose + H2O <=> 2 D-Glucose (R00028, EC 3.2.1.20). Catalysed by alpha-glucosidase: AT746_03935.
- Maltose => Maltose 6'-phosphate. Protein N(pi)-phospho-L-histidine + Maltose <=> Protein histidine + Maltose 6'-phosphate (R04111, EC 2.7.1.208). Catalysed by sugar PTS system EIIA component: AT746_10345.
- Maltose => D-Glucose + Amylose. Amylose + n D-Glucose <=> n Maltose (R05196, EC 2.4.1.25). Catalysed by 4-alpha-glucanotransferase: AT746_08010.
- Sucrose => D-Glucose + D-Fructose. Sucrose + H2O <=> D-Fructose + D-Glucose (R00801, EC 3.2.1.20). Catalysed by alpha-glucosidase: AT746_03935.
- D-Fructose => D-Fructose 6-phosphate. ATP + D-Fructose <=> ADP + D-Fructose 6-phosphate (R00760, EC 2.7.1.4). Catalysed by fructokinase: AT746_10995, AT746_16980.
- Sucrose => D-Fructose + Amylose. Sucrose + Amylose <=> D-Fructose + Amylose (R01823, EC 2.4.1.4). Catalysed by amylosucrase: AT746_11010.
- beta-D-Glucoside => D-Glucose. beta-D-Glucoside + H2O <=> D-Glucose + ROH (R03527, EC 3.2.1.21). Catalysed by beta-glucosidase: AT746_17150, AT746_17530, AT746_17535, AT746_17540; beta-glucosidase: AT746_17140.

[Modules complete in this genome]
- Glycogen biosynthesis, glucose-1P => glycogen/starch (M00854)
